# ADAMTS14
Organism: Homo sapiens
Evidence: text mining, prediction, high-throughput screens or automatic expansion of pathway diagrams; not curated as such by hand
Identifier: Q8WXS8
Protein name: A disintegrin and metalloproteinase with thrombospondin motifs 14

Text-mined or predicted regulation:
- Transcription factors without a cited paper, each regulates transcription of ADAMTS14: ADNP, ATF1, ATF7, CREB3, CREM, E2F5, E2F6, FOSL1, FOXK2, GFI1B, HINFP, IKZF1, IRF9, JUNB, KLF13, MAFG, NEUROD1, PBX2, PKNOX1, SOX6, ZNF197, ZNF24, ZNF318, ZNF589, ZNF639, ZNF644, ZNF83 [ReMap, DoRothEA confidence D]; CTCF, EGR1, ESR1, FOS, HNF4A, MITF, STAT1, TFAP2C [PAZAR, DoRothEA confidence D]; E2F1, E2F2 [RegNetwork, TRED, DoRothEA confidence D]; RUNX1 [ARACNe-GTEx, PAZAR, DoRothEA confidence D]